Glycoside Hydrolase family GH1 (part 2 of 2)
============================================

multi-funcional β-glucosidase / β-galactosidase (BglM), EC 3.2.1.21, 3.2.1.23 - uncultured bacterium; GenBank QRX39010.1
β-glucosidase (Bgl1269), EC 3.2.1.21 - uncultured bacterium; GenBank AFN70956.1; UniProt I6YQJ8
β-glucosidase (UnBGl1; UnBgl1A) (Bgl1A), EC 3.2.1.74 - uncultured bacterium; GenBank AFU63315.1; PDB 9J3W, 9J3Y, 9J41, 9J42, 9J43, 9J44, 9J45, 9J49, 9J4A, 9J4B, 9J4Q, 9JLZ
β-glucosidase / β-glycosidase (BglA) (Bgl1A), EC 3.2.1.21 - uncultured bacterium; GenBank ABI18350.1; UniProt Q0GMU3; PDB 3CMJ, 3FIY, 3FIZ, 3FJ0, 4HZ6, 4HZ7, 4HZ8
β-glucosidase (AS-Esc10), EC 3.2.1.21 - uncultured bacterium; GenBank AHG23303.1; UniProt W0LHR5
β-glucosidase (AmBGL18), EC 3.2.1.21 - uncultured bacterium; GenBank AHI85742.1; UniProt W6CG73
β-glucosidase (Bgl-gs1;contig00059.2), EC 3.2.1.21 - uncultured bacterium contig00059; GenBank AGS52251.1; UniProt A0A0A6ZH67
β-glucosidase (D2_GH1), EC 3.2.1.21 - uncultured bacterium D2_11; GenBank AEW47954.1; UniProt G9IS31
β-glucosidase (F2_GH1), EC 3.2.1.21 - uncultured bacterium F2_16; GenBank AEW47962.1; UniProt G9IS39
β-galactosidase (Mbgl), EC 3.2.1.23 - uncultured Meiothermus sp.; GenBank AEQ38581.1; UniProt G4Y624
β-glucosidase (Glu1; GC_Glu1), EC 3.2.1.21 - uncultured Thermoanaerobacter sp.; GenBank QRN45944.1; UniProt A0A891XJP6
β-glucosidase (VVA0128), EC 3.2.1.21 - Vibrio vulnificus YJ016; GenBank BAC96154.1; UniProt Q7MG41
acyl-glucose-dependent anthocyanin 7-O-glucosyltransferase (Aa7gT), EC 2.4.1.- - Agapanthus africanus; GenBank BAM29304.1; UniProt I7GSQ8
β-glucosidase (AkuBGL; ApBGL; AkLab), EC 3.2.1.21 - Aplysia kurodai; GenBank BAX08664.1; UniProt A0A1V1FXL2; PDB 8IN1
ER β-glucosidase (Psr3.2;Bglu21;At1g66270), EC 3.2.1.21 - Arabidopsis thaliana; GenBank AAB64244.1; UniProt A0A178WA93, O23656, Q9C525
myrosinase (TGG1;Bglu38;At5g26000), EC 3.2.1.147 - Arabidopsis thaliana; GenBank AAC18869.1; UniProt A0A178U7L7, P37702; PDB 7Z1I
myrosinase 2 (TGG2;Bglu37;At5g25980) (leaf), EC 3.2.1.147 - Arabidopsis thaliana; GenBank AAK28645.1; UniProt Q42595, Q8H7E3, Q9ASV0, Q9C5C2
myrosinase (TGG4;Bglu34;At1g47600), EC 3.2.1.147 - Arabidopsis thaliana; GenBank AAO00818.1; UniProt F4HV16, Q8GRX1, Q9SX92
flavonol bisglycoside β-glucosidase (Bglu15;At2g44450), EC 3.2.1.21 - Arabidopsis thaliana; GenBank AAC16091.1; UniProt A0A1P8B2D5, A0A5S9X6Y0, O64879
monolignol β-glucosidase (Bglu45;At1g61810), EC 3.2.1.21 - Arabidopsis thaliana; GenBank AAC28501.1; UniProt A0A1P8ATH9, A0A1P8ATI0, F4HVG0, F4HVG2, O80689
monolignol β-glucosidase (Bglu46;At1g61820), EC 3.2.1.21 - Arabidopsis thaliana; GenBank AAC28502.1; UniProt F4HVG4, O80690, Q8H7D5
ER β-glucosidase (Pyk10;Bglu23;Psr3.1;At3g09260), EC 3.2.1.21 - Arabidopsis thaliana; GenBank AAF14024.1; UniProt A0A178VCN3, O24433, Q9SR37
ER β-glucosidase / ABA-β-glucosidase (BG1;Bgl1;Bglu18;AtBG1;At1g52400), EC 3.2.1.21, 3.2.1.175 - Arabidopsis thaliana; GenBank AAF22295.1; UniProt A0A5S9WP02, Q8H169, Q8H7A3, Q9FNZ3, Q9SE50
β-glucosidase (Sfr2; AtSFR2; At3g06510), EC 3.2.1.21 - Arabidopsis thaliana; GenBank CAD36512.1; UniProt A0A178VES5, Q8LAN2, Q8LGU5, Q8W578, Q93Y07, Q9C8Z2, Q9SDL5
β-mannosidase/β-glucosidase (Bglu44;At3g18080), EC 3.2.1.21, 3.2.1.25 - Arabidopsis thaliana; GenBank AAM61427.1; UniProt Q9LV33
ER β-glucosidase (Bglu22;At1g66280), EC 3.2.1.21 - Arabidopsis thaliana; GenBank AAG52159.1; UniProt A0A5S9WSB9, Q9C8Y9
myrosinase (TGG5;Bglu35;At1g51470), EC 3.2.1.147 - Arabidopsis thaliana; GenBank NP_175558.3; UniProt A0A178W999, Q3ECS3, Q9C8J9
β-glucosidase (Bglu42; At5g36890), EC 3.2.1.21 - Arabidopsis thaliana; GenBank NP_198505.2; UniProt A0A654G6E3, Q9FIW4; PDB 7F3A
myrosinase (M1;ArMY1), EC 3.2.1.147 - Armoracia rusticana; GenBank AAV71147.1; UniProt Q5PXK2
myrosinase 2 (MYRII;ArMY2), EC 3.2.1.147 - Armoracia rusticana; GenBank AEZ01595.2; UniProt I1TIJ2
β-glucosidase (Bgl595;NfBGL595;NFIA_060550), EC 3.2.1.21 - Aspergillus fischeri NRRL 181; GenBank XP_001258596.1; UniProt A1DPH8
aryl β-glucosidase (Bgl1; NfBGL1; BGL; NFIA_064710), EC 3.2.1.21 - Aspergillus fischeri NRRL 181; GenBank XP_001263204.1; UniProt A1D6G3
β-glucosidase (AfBgl1.3; Afu1g14710; AFUA_1G14710), EC 3.2.1.21 - Aspergillus fumigatus Af293; GenBank EAL90802.1
β-glucosidase B3 (Bgl3;AO090003000497) (fragment), EC 3.2.1.21 - Aspergillus oryzae RIB40; GenBank BAE57671.1; UniProt Q2UL94
β-glucosidase B6 (AO090113000148), EC 3.2.1.21 - Aspergillus oryzae RIB40; GenBank BAE63197.1; UniProt Q2U5G8
β-glucosidase I (avenacosidase;AsGlu1;As-Glu1;P60), EC 3.2.1.188 - Avena sativa; GenBank CAA55196.1; UniProt Q38786
avenacosidase/β-glucosidase II (AsGlu2;As-Glu2;P60b), EC 3.2.1.188 - Avena sativa; GenBank AAD02839.1; UniProt Q9ZP27
β-glucosidase, EC 3.2.1.21 - Bombyx mori; GenBank AAP13852.1; UniProt Q86D78
zeatin β-glucosidase (Bgl), EC 3.2.1.21 - Brassica napus; GenBank CAA57913.1; UniProt Q42618
myrosinase, EC 3.2.1.147 - Brassica napus; GenBank CAA42775.1; UniProt A5HU59, E3US75, E3US76, Q00326, Q39343
myrosinase (BMY1), EC 3.2.1.147 - Brevicoryne brassicae; GenBank AAL25999.1; UniProt Q95X01; PDB 1WCG
β-glucosidase (Klo-1;C50F7.10), EC 3.2.1.21 - Caenorhabditis elegans Bristol N2; GenBank AAA83309.1; UniProt Q18758
β-glucosidase (Klo-2;E02H9.5), EC 3.2.1.21 - Caenorhabditis elegans Bristol N2; GenBank AAC68766.1; UniProt Q9TZA0
β-glucosidase 1 GH1 family (GH1BG1;CsGH1BG1), EC 3.2.1.21 - Camellia sinensis; GenBank ARU79069.1; UniProt A0A1Y0K2C2
β-primeverosidase (Bgl;PD), EC 3.2.1.149 - Camellia sinensis; GenBank BAC78656.1; UniProt A0A1B1FKH7, E7EF69, Q14QP8, Q6PW57, Q7X9A9, W8SAR2; PDB 3WQ4, 3WQ5, 3WQ6
β-glucosidase (BglB), EC 3.2.1.21 - Candida wickerhamii CAPRIOTTI; GenBank AAC49036.1; UniProt Q12601
ipecoside β-glucosidase (IpeGlu1), EC 3.2.1.21 - Carapichea ipecacuanha; GenBank BAH02544.1; UniProt B6ZKM3
myrosinase (β-thioglucoside glucohydrolase) (Tgg2), EC 3.2.1.147 - Carica papaya; GenBank ACO95143.1; UniProt C9WCQ1
myrosinase (β-thioglucoside glucohydrolase) (Tgg1), EC 3.2.1.147 - Carica papaya; GenBank ACO95142.1; UniProt C9WCQ0
strictosidine β-glucosidase, EC 3.2.1.105 - Catharanthus roseus; GenBank AAF28800.1; UniProt A0A678SV55, B8PRP4, Q9M7N7
β-glucosidase, EC 3.2.1.21 - Cavia porcellus; GenBank AAB41058.1; UniProt P97265
glandular β-glucosidase (ClgbGlc_B), EC 3.2.1.21 - Chrysomela lapponica; GenBank AJE75672.1; UniProt A0A0B5EDL1
β-glucosidase (Glu1B), EC 3.2.1.21 - Coptotermes formosanus; GenBank ADB23476.1; UniProt D2X5V7
β-glucosidase (Glu1A), EC 3.2.1.21 - Coptotermes formosanus; GenBank AEW67360.1; UniProt G9I466
β-1,4-glucosidase (CgBG1), EC 3.2.1.21 - Coptotermes gestroi; GenBank AGS32242.1; UniProt S5SP57
dalcochinin β-glucosidase / β-fucosidase (Bglu1) (dalcochinase), EC 3.2.1.21, 3.2.1.38 - Dalbergia cochinchinensis; GenBank AAF04007.1; UniProt Q9SPK3
isoflavonoid 7-O-β-apiosyl-β-glucose β-glycosidase (DnBglu), EC 3.2.1.21, 3.2.1.38, 3.2.1.161 - Dalbergia nigrescens KURZ.; GenBank AAV34606.1; UniProt Q5UB04
acyl-glucose:anthocyanin 7-O-glucosyltransferase (AA7-GT;DgAA7GT;BgluL), EC 2.4.1.- - Delphinium grandiflorum; GenBank BAJ33502.1; UniProt E3W9M3
acyl-glucose-dependent anthocyanin β-glucosyltransferase (DgAA7BG-GT1), EC 2.4.1.- - Delphinium grandiflorum; GenBank BAO04178.1; UniProt U6C5K2
acyl-glucose-dependent anthocyanin β-glucosyltransferase (DgAA7BG-GT2), EC 2.4.1.- - Delphinium grandiflorum; GenBank BAO04181.1; UniProt U6C7C6
acyl-glucose-dependent anthocyanin 5-O-glucosytransferase (BgluL;DcBgluL;AA5GT), EC 2.4.1.- - Dianthus caryophyllus; GenBank BAJ33501.1; UniProt A0A2Z6DTN8, E3W9M2
cardenolide 16'-O-glucohydrolase, EC 3.2.1.21 - Digitalis lanata; GenBank CAB38854.2; UniProt Q9ZPB6
β-glucosidase (Bgl1;BGL), EC 3.2.1.21 - Fusarium oxysporum KCTC 16909; GenBank AGF69228.1; UniProt M1NQJ6
isoflavone conjugate-specific β-glucosidase (GmICHG), EC 3.2.1.21, 3.2.1.161 - Glycine max; GenBank BAF34333.1; UniProt Q08IT7
β-galactosidase/β-glucosidase (BglA), EC 3.2.1.21, 3.2.1.23 - Hamamotoa singularis ATCC 24193; GenBank BAD95570.1; UniProt Q564N5; PDB 6M4E, 6M4F, 6M55, 7L74
furostanol glycoside 26-O-β-glucosidase, EC 3.2.1.186 - Hellenia speciosa; GenBank BAA11831.1; UniProt Q42707
β-glucosidase (Vsp1;HbVSP1), EC 3.2.1.21 - Hevea brasiliensis; GenBank ABL01537.1; UniProt A1E2C0
lactase-phlorizin hydrolase (Lct), EC 3.2.1.108 - Homo sapiens; GenBank CAA30801.1; UniProt P09848
neutral β-glycosylceramidase / β-glucosidase (Gba3;CbgCBgl1;GluC;KLrP) (cytosolic), EC 3.2.1.21, 3.2.1.45 - Homo sapiens; GenBank CAC08178.1; UniProt A8K9N1, B7Z536, Q9H227; PDB 2E9L, 2E9M, 2JFE, 2ZOX, 3VKK
β-mannosidase / β-glucosidase (HvbMANNOS1), EC 3.2.1.21, 3.2.1.25 - Hordeum vulgare; GenBank AAA87339.1; UniProt Q40025
β-mannosidase / β-glucosidase (HvBII; β-II), EC 3.2.1.21, 3.2.1.25, 3.2.1.74 - Hordeum vulgare subsp. vulgare; GenBank ACF07998.1; UniProt B5A496
β-glucosidase (Bgl4;Bglhi), EC 3.2.1.21 - Humicola grisea var. thermoidea IFO9854 / Humicola insolens RP86; GenBank BAA74958.1; UniProt O93784; PDB 4MDO, 4MDP
hydroxynitrile glucoside-cleaving β-glucosidase (Bglu1;LlBglu1, EC 3.2.1.21 - Leucaena leucocephala; GenBank ABY48758.1; UniProt A9Z0X2, B0LJR5, Q0GA85
hydroxynitrile β-glucosidase D2 (LjBGD2), EC 3.2.1.21 - Lotus japonicus; GenBank ACD65510.1; UniProt B2ZUU1
hydroxynitrile β-glucosidase D4 (LjBGD4), EC 3.2.1.21 - Lotus japonicus; GenBank ACD65509.1; UniProt B2ZUU0, I3SXD9
β-glucosidase (MbmgBG1), EC 3.2.1.21 - Macrotermes barneyi; GenBank AFD33364.1; UniProt H9CGR5
β-glucosidase (ASG), EC 3.2.1.21 - Malus domestica; GenBank AEN94900.1; UniProt G3LY19
β-glucosidase (linamarase), EC 3.2.1.21 - Manihot esculenta; GenBank AAB71381.1; UniProt O24524
β-glucosidase (linamarase), EC 3.2.1.21 - Manihot esculenta; GenBank AAB22162.1; UniProt Q41172
klotho (KL), EC 3.2.1.18, 3.2.1.31 - Mus musculus; GenBank AAQ41830.1; UniProt O35082, Q3UYK1
β-glucosidase (BGLN1), EC 3.2.1.21 - Nannochloropsis oceanica 5YJ7_A A0A452CSM4 5YJ7[A,B,C,D]
β-glucosidase (G1sgNtBG1;SgNtBG1;SgNtBG3), EC 3.2.1.21 - Nasutitermes takasagoensis; GenBank BAI50018.1; UniProt D0VYR5
β-glucosidase (SgNtBG2), EC 3.2.1.21 - Nasutitermes takasagoensis; GenBank BAI50019.1; UniProt D0VYR6
β-glucosidase (SgNtBG4), EC 3.2.1.21 - Nasutitermes takasagoensis; GenBank BAI50021.1; UniProt D0VYR8
β-glucanase (W5-CAT13), EC 3.2.1.21 - Neocallimastix patriciarum W5; GenBank AEX92705.1; UniProt H2BPS9
β-glucosidase (Bgl;NkBgl;NkBG;G1NkBG), EC 3.2.1.21 - Neotermes koshunensis; GenBank BAB91145.1; UniProt Q8T0W7; PDB 3AHZ, 3AI0, 3VIF, 3VIG, 3VIH, 3VII, 3VIJ, 3VIK, 3VIL, 3VIM, 3VIN, 3VIO, 3VIP
β-glucosidase (Bgl1;Gh1-1;NCU00130), EC 3.2.1.21 - Neurospora crassa OR74A; GenBank EAA26947.1
oleuropein β-glucosidase (BglC;OeGLU), EC 3.2.1.206 - Olea europaea subsp. europaea; GenBank AAL93619.1; UniProt A0A0F6QF27, Q8GVD0
β-glucosidase (Bgl1), EC 3.2.1.21 - Orpinomyces sp. PC-2; GenBank AAD45834.1; UniProt Q9UUQ3
lactase phlorizin hydrolase (LCT;LPH), EC 3.2.1.45, 3.2.1.46 - Oryctolagus cuniculus; GenBank CAA30802.1; UniProt P09849
lactase phlorizin hydrolase (LCT;LPH), EC 3.2.1.108 - Oryctolagus cuniculus; GenBank AAQ79765.1; UniProt P09849
β-mannosidase (Os7BGlu26), EC 3.2.1.25 - Oryza sativa Indica Group; GenBank ACF35791.1; UniProt B5ABY0; PDB 4JHO, 4JIE, 4RE2, 4RE3, 4RE4
β-glucosidase (Os1bglu4; Os01g0897600), EC 3.2.1.21 - Oryza sativa Japonica Group; GenBank BAD82346.1; UniProt Q0JGX5, Q5N863
β-glucosidase (OJ521; Os3bglu6; Os03g0212800), EC 3.2.1.21 - Oryza sativa Japonica Group; GenBank AAN01354.1; UniProt Q8L7J2; PDB 3GNO, 3GNP, 3GNR, 3WBA, 3WBE
β-mannosidase / β-glucosidase (Os7bglu26;Os07g0656200), EC 3.2.1.21, 3.2.1.25, 3.2.1.74 - Oryza sativa Japonica Group; GenBank BAC16123.1; UniProt A0A0P0XA50, A3BMZ5
tuberonic acid glucoside-hydrolyzing β-glucosidase (OsTAGG1;Os4bglu13;Os04g0474900), EC 3.2.1.21 - Oryza sativa Japonica Group; GenBank CAE05485.2; UniProt A3AZS2, Q7XKU6, Q7XKV2
β-glucosidase (OsTAGG2;Os04g0474800;Os4bglu12) (salicylic acid glucoside-hydrolyzing), EC 3.2.1.21, 3.2.1.58, 3.2.1.74 - Oryza sativa Japonica Group; GenBank CAE05483.2; UniProt A0A0P0WB96, A0A0P0WBI4, A0A0P0WBJ3, Q0JCF0, Q7XKV4; PDB 3PTK, 3PTM, 3PTQ
monolignol β-glucosidase (Os4bglu16;Os04g0513400), EC 3.2.1.21 - Oryza sativa Japonica Group; GenBank CAE03398.1; UniProt Q7XPY5, Q7XPY6, Q7XSK1, Q7XSK2
monolignol β-glucosidase (Os4bglu18;Os04g0513900), EC 3.2.1.21 - Oryza sativa Japonica Group; GenBank CAE01911.1; UniProt Q0JBR7, Q7XSJ9, Q7XSK0; PDB 7D6A, 7D6B
β-glucosidase (Os3bglu8;Os03g0703100), EC 3.2.1.21, 3.2.1.74 - Oryza sativa Japonica Group; GenBank AAT85323.1; UniProt A0A0P0W1U9, A0A0P0W2H2, Q53RI4, Q75I94
β-glucosidase (Bglu1;Os03g0703000;Os3bglu7), EC 3.2.1.21 - Oryza sativa Japonica Group; GenBank CBD28469.1; UniProt A0A067Y2M1, A0A0P0W1U0, Q42975, Q75I93; PDB 2RGL, 2RGM, 3AHT, 3AHV, 3F4V, 3F5I, 3F5J, 3F5K, 3F5L, 3SCN, 3SCO, 3SCP, 3SCQ, 3SCR, 3SCS, 3SCT, 3SCU, 3SCV, 3SCW, 4QLJ, 4QLK, 4QLL, 7BZM
β-tranglucosidase (Os9bglu31;Os09g0511600), EC 2.4.1.- - Oryza sativa Japonica Group; GenBank BAF25552.1; UniProt A0A0P0XPM4, B7F7K7, Q0J0G3
β-glucosidase (Bglu1;PtBglu1), EC 3.2.1.21 - Paecilomyces sp. thermophila / Paecilomyces thermophila J18; GenBank ADM15720.1; UniProt H8XVY6
β-glucosidase (Bgl2;BGL2;PdBgl2) (intracellular), EC 3.2.1.21 - Penicillium decumbens 114-2; GenBank AGC10824.1; UniProt L7RVW5
indican β-glucosidase, EC 3.2.1.21 - Persicaria tinctoria; GenBank BAA78708.1; UniProt Q9XJ67; PDB 9JTT
β-glucosidase (Bgl1A), EC 3.2.1.21 - Phanerochaete chrysosporium K-3; GenBank BAE87008.1; UniProt Q25BW5; PDB 2E3Z, 2E40
β-glucosidase (Bgl1B;PcBgl1B) (Bgl1B), EC 3.2.1.21 - Phanerochaete chrysosporium K-3; GenBank BAE87009.1; UniProt Q25BW4
β-glucosidase (Bgl1;Bgl1G5), EC 3.2.1.21 - Phialophora sp. G5 / CGMCC 3328; GenBank AGC30579.1; UniProt L7T8J0
myrosinase, EC 3.2.1.147 - Phyllotreta striolata; GenBank AHZ59651.1; UniProt A0A059UAD7
picein β-glucosidase (Pgbglu-1), EC 3.2.1.21 - Picea glauca; GenBank AII20122.1; UniProt A0A076FNE3
monolignol β-glucosidase, EC 3.2.1.21 - Pinus contorta; GenBank AAC69619.1; UniProt Q9ZT64
β-glucosidase (Bgl1A;Cel1A) (Bgl1A), EC 3.2.1.21 - Piromyces sp. E2; GenBank CAC34952.1; UniProt Q9C122
β-glucosidase (Pa bG), EC 3.2.1.21 - Prunus avium; GenBank AAA91166.1; UniProt Q43014
prunasin hydrolase (PH4;PH B;PH-L3), EC 3.2.1.118 - Prunus serotina; GenBank AAL06338.1; UniProt Q8W1W7, Q945N9
prunasin hydrolase (PH5;PH C;PH-L4), EC 3.2.1.118 - Prunus serotina; GenBank AAL35324.1; UniProt Q8W594, Q945I4, Q9M5X4
prunasin hydrolase (PH3;PHA), EC 3.2.1.118 - Prunus serotina; GenBank AAF34650.1; UniProt Q945I3, Q9M5X5
β-glucosidase (PH1;PH-S1), EC 3.2.1.21 - Prunus serotina; GenBank AAA93032.1; UniProt Q43073
amygdalin β-glucosidase I (AH I;AH1), EC 3.2.1.117 - Prunus serotina; GenBank AAA93234.2; UniProt P29259, P29260, P29261, P29262, Q40984, Q945G7
myrosinase (RMB2), EC 3.2.1.147 - Raphanus sativus; GenBank BAB17227.1; UniProt Q9FXR0
myrosinase (RMB1), EC 3.2.1.147 - Raphanus sativus; GenBank BAB17226.1; UniProt Q9FXR1
β-glucosidase 1 (Bg1;BglI;BGIV), EC 3.2.1.21 - Rasamsonia emersonii CBS 814.70; GenBank AAL34084.2; UniProt Q8X214
strictosidine β-glucosidase (Sgr1;SG), EC 3.2.1.105 - Rauvolfia serpentina; GenBank CAC83098.1; UniProt Q8GU20; PDB 2JF6, 2JF7, 3ZJ7, 3ZJ8
raucaffricine O-β-glucosidase (RG), EC 3.2.1.125 - Rauvolfia serpentina; GenBank AAF03675.1; UniProt Q9SPP9; PDB 3U57, 3U5U, 3U5Y, 3ZJ6, 4A3Y, 4ATD, 4ATL, 4EK7
β-glucosidase (BGluc-1;RfBGluc-1), EC 3.2.1.21, 3.2.1.37, 3.2.1.38 - Reticulitermes flavipes; GenBank ADK12988.1; UniProt D9ILU1
male-specific β-glycosidase (Lmα-p72), EC 3.2.1.23 - Rhyparobia maderae; GenBank AAL40863.1; UniProt Q8WQL9
β-glucosidase (ScGlu) (plastidic), EC 3.2.1.21, 3.2.1.182 - Secale cereale; GenBank AAG00614.1; UniProt Q9FYS3; PDB 3AIU, 3AIV, 3AIW
β-glucosidase, partial (fragment), EC 3.2.1.21 - Sicyos edulis; GenBank QIA00482.1; UniProt A0A6C0R7S1
myrosinase, EC 3.2.1.147 - Sinapis alba; GenBank CAA42533.1; UniProt P29736, Q7SIB0; PDB 1DWA, 1DWF, 1DWG, 1DWH, 1DWI, 1DWJ, 1E4M, 1E6Q, 1E6S, 1E6X, 1E70, 1E71, 1E72, 1E73, 1MYR, 1W9B, 1W9D, 2MYR, 2WXD
β-mannosidase (LeMside 2), EC 3.2.1.25 - Solanum lycopersicum; GenBank AAL37719.1; UniProt Q8VWL8
cyanogenic β-glucosidase (dhurrinase-2), EC 3.2.1.21 - Sorghum bicolor; GenBank AAK49119.1; UniProt Q93XR2
cyanogenic β-glucosidase / dhurrinase 1 (Dhr1), EC 3.2.1.21 - Sorghum bicolor P721N; GenBank AAC49177.1; UniProt Q41290; PDB 1V02, 1V03
β-glycosidase (β-gly;Sfbgly), EC 3.2.1.21, 3.2.1.23, 3.2.1.38 - Spodoptera frugiperda; GenBank AAC06038.1; UniProt O61594; PDB 5CG0
β-glucosidase 1A (Bgl1A; SmBgl1A), EC 3.2.1.21 - Stachybotrys microspora; GenBank AZK36092.1; UniProt A0A3Q8S5Z0
β-glucosidase 1B (Bgl1B; SmBgl1B), EC 3.2.1.21 - Stachybotrys microspora; GenBank AZK36093.1; UniProt A0A3S5HJU9
β-1,2-glucosidase 1 (BGL-1; BGL1; Bgl) (fragment), EC 3.2.1.- - Talaromyces amestolkiae CIB; GenBank AKK32387.1; UniProt A0A186NAD9
β-glucosidase (β-gly;Tmbgly), EC 3.2.1.21 - Tenebrio molitor; GenBank AAG26008.1; UniProt Q9GSE6
β-glucosidase (Tt_BG;THITE_2171046), EC 3.2.1.21 - Thermothielavioides terrestris NRRL 8126; GenBank AEO69521.1; UniProt G2R9H7
β-glucosidase (ThBgl2; THAR02_02251), EC 3.2.1.21 - Trichoderma harzianum T6776 / IOC-3844; GenBank KKP05610.1; UniProt A0A0F9XM91; PDB 5JBO
β-glucosidase (ThBgl1; THAR02_05432), EC 3.2.1.21 - Trichoderma harzianum T6776 / IOC-3844; GenBank KKP02477.1; UniProt A0A0F9ZQA8; PDB 5JBK
β-1,4-glucosidase (Bgl2;ThBgl), EC 3.2.1.21 - Trichoderma harzianum T7; GenBank ABN50090.1; UniProt A0A0F9ZQA8, A0A2T4AR08, A3FPG4; PDB 5BWF, 6EFU
β-glucosidase (Cel1b) (Cel1B), EC 3.2.1.21 - Trichoderma reesei QM6A / QM9414; GenBank AAP57758.1; UniProt G0RIF5, Q7Z9M2; PDB 6KHT
β-glucosidase 2 (CEL1a;Bgl2;BGLII;BGL) (Cel1A), EC 3.2.1.21 - Trichoderma reesei QM9414; GenBank BAA74959.1; UniProt O93785; PDB 3AHY
β-glucosidase 1 (non-cyanogenic), EC 3.2.1.21 - Trifolium repens; GenBank CAA40058.1; UniProt P26204
β-glucosidase 2 (cyanogenic), EC 3.2.1.21 - Trifolium repens; GenBank ABV54716.1; UniProt A8C6G0, A8C6H2, A8C6J3, A8C6K7, A8C6L1, A8C6M3, P26205; PDB 1CBG
β-glucosidase (Glu1B;TaGlu1b), EC 3.2.1.21, 3.2.1.182 - Triticum aestivum; GenBank BAE92259.1; UniProt J7F1W6, Q1XH05; PDB 2DGA, 3AIQ, 3AIR, 3AIS
β-glucosidase (VmGlu2), EC 3.2.1.21 - Valsa mali var. mali; GenBank ANA91018.1; UniProt A0A1L2DC29
β-acuminosidase / furcatin hydrolase (FH), EC 3.2.1.161 - Viburnum furcatum; GenBank BAD14925.1; UniProt Q75W17
vicianin hydrolase (VH), EC 3.2.1.119 - Vicia sativa subsp. nigra; GenBank ABD03937.1; UniProt A2SY66
zeatin β-glucosidase (Glu1;p60.1;Zm-p60.1), EC 3.2.1.21 - Zea mays; GenBank CAA52293.1; UniProt P49235, Q53WW9; PDB 1HXJ
β-glucosidase 2 (Glu2), EC 3.2.1.21 - Zea mays; GenBank AAD09850.1; UniProt G0YVY6, Q41761
β-glucosidase 1 (Glu1), EC 3.2.1.21, 3.2.1.182 - Zea mays; GenBank AAA65946.1; UniProt P49235, Q53WW9; PDB 1E1E, 1E1F, 1E4L, 1E4N, 1E55, 1E56, 1H49, 1V08
β-glucosidase, EC 3.2.1.21 - metagenome 9L0N[A,B,C,D]
β-glucosidase (Td2F2), EC 3.2.1.21 - metagenomes A0ABF7PQ43 3WH5[A]
β-glucosidase (MeBglD2), EC 3.2.1.21 - uncultured microorganism; GenBank BAV69317.1; UniProt A0A1E1FFN6; PDB 5XGZ, 7WDN, 7WDO, 7WDP, 7WDR, 7WDS, 7WDV
6-phospho-β-glucosidase (Pbgl25-217), EC 3.2.1.86 - uncultured organism; GenBank AGD88872.1; UniProt L7Y2Z6
CelEx-SF309, EC 3.2.1.21 - uncultured organism; GenBank AGK74983.1; UniProt N0CN28
β-glycosidase (c29_1), EC 3.2.1.21 - uncultured organism; GenBank AGU10451.1
β-galactosidase (BGal17E2; IKA17E2), EC 3.2.1.23 - uncultured organism; GenBank AIB09474.1
β-glucosidase (Ambgl-lP), EC 3.2.1.21 - unidentified; GenBank SOU12973.1; UniProt A0A2I2LGB3; PDB 5WKA
b-(6 phospho)-glucosidase (CR_5_Cow_Rumen), EC 3.2.1.86 - unidentified
β-glucosidase (BglM-G1), EC 3.2.1.21 - unidentified from marine metagenome 5NS6[B,C]
β-glucosidase / β-glycosidase / β-rutinosidase (CelB;BGLPf;PF0073;Pf-β-gly) (Cel1A), EC 3.2.1.-, 3.2.1.21 - Pyrococcus furiosus DSM 3638; GenBank AAC25555.1; UniProt Q51723; PDB 3APG
β-glucosidase (BglA;PF0442) (Cel1B), EC 3.2.1.21 - Pyrococcus furiosus DSM 3638; GenBank AAG28457.1; UniProt Q9HHB3
β-mannosidase (BmnA), EC 3.2.1.25 - Pyrococcus furiosus DSM 3638 VC1; GenBank AAC44387.1; UniProt Q51733
alkyl β-glucosidase (membrane-bound) (BGPh;BglA;PH0366), EC 3.2.1.21 - Pyrococcus horikoshii OT3; GenBank ABC06393.1; UniProt O58104; PDB 1VFF
β-mannosidase (BglB;PH0501), EC 3.2.1.25 - Pyrococcus horikoshii OT3; GenBank ABC06394.1; UniProt O58237
β-glycosidase (LacS;Ssol98_010100014373), EC 3.2.1.21, 3.2.1.23 - Sulfolobus solfataricus 98/2; GenBank AAD21094.1
β-glycosidase S (LacS;Ss-β-gly;SSO3019), EC 3.2.1.-, 3.2.1.21, 3.2.1.23 - Sulfolobus solfataricus P2; GenBank AAA72843.1; PDB 1GOW, 1UWI, 1UWQ, 1UWR, 1UWS, 1UWT, 1UWU, 2CEQ, 2CER
β-glycosidase (GlyB;Aaci_1895), EC 3.2.1.- - Alicyclobacillus acidocaldarius subsp. acidocaldarius DSM 446; GenBank AAZ81839.1; UniProt C8WXU5
6-P-β-glucosidase 1 (BglH;N17D;BSU39260), EC 3.2.1.86 - Bacillus subtilis subsp. subtilis str. 168; GenBank CAA84287.1; UniProt P40740
6-P-β-glucosidase (YckE;BglC;BSU03410), EC 3.2.1.86 - Bacillus subtilis subsp. subtilis str. 168; GenBank BAA06429.1; UniProt P42403
β-glucosidase / cellodextrinase (CldC; Bbr_0109), EC 3.2.1.21 - Bifidobacterium breve UCC2003; GenBank ABE94821.1
β-glucosidase (BglS), EC 3.2.1.21 - Caldicellulosiruptor 14B; GenBank CAA10354.1
β-glucosidase A (BglA), EC 3.2.1.21 - Caldicellulosiruptor saccharolyticus; GenBank AAQ79759.1
β-glucosidase, EC 3.2.1.21 - Cellulomonas fimi ATCC 484; GenBank AAA23091.1; UniProt Q46043
exo-β-glucosidase 1A (BglA; β-G;Cthe_0212) (Glc1A), EC 3.2.1.21 - Clostridium thermocellum ATCC 27405; GenBank AAQ79758.1
6-P-β-glucosidase (BglB), EC 3.2.1.86 - Enterococcus faecium BFE 900; GenBank AAD28227.1; UniProt Q9X564
6-P-β-glucosidase (ArbB), EC 3.2.1.86 - Erwinia chrysanthemi 3665; GenBank AAA24815.1
6-P-β-glucosidase (BglB;b3721), EC 3.2.1.86 - Escherichia coli K-12 MG1655; GenBank AAA23511.1
6-P-β-glucosidase 2 (AscB), EC 3.2.1.86 - Escherichia coli K-12 MG1655; GenBank AAA16430.1
6-P-β-glucosidase A (BglA;b2901), EC 3.2.1.86 - Escherichia coli K-12 MG1655; GenBank AAA83082.1; UniProt Q46829; PDB 2XHY
6-P-β-galactosidase, EC 3.2.1.85 - Lactobacillus casei; GenBank AAA25238.1
6-P-β-galactosidase (LacG), EC 3.2.1.85 - Lactococcus lactis Z268; GenBank AAA25173.1; PDB 1PBG, 2PBG, 3PBG, 4PBG
6-P-β-glucosidase (SAV0266;BglA), EC 3.2.1.86 - Staphylococcus aureus subsp. aureus Mu50; GenBank BAB56428.1; UniProt Q99WV9
6-P-β-glucosidase (BglA;MW0242), EC 3.2.1.86 - Staphylococcus aureus subsp. aureus MW2; GenBank BAB94107.1; UniProt Q8NYG9
6-P-β-galactosidase (LacG), EC 3.2.1.85 - Streptococcus gordonii V288; GenBank AAG39001.1; UniProt Q9EV38
β-glucosidase (BglA), EC 3.2.1.86 - Streptococcus mutans NG8; GenBank AAF89979.1; UniProt Q9KJ76
6-phospho-β-galactosidase (LacG;SMU.1490), EC 3.2.1.85 - Streptococcus mutans UA159; GenBank AAN59144.1
β-glucosidase A (BglA), EC 3.2.1.21 - Thermotoga maritima MSB8; GenBank AEP25088.1; UniProt Q08638; PDB 1OD0, 1OIF, 1OIM, 1OIN, 1UZ1, 1W3J, 2CBU, 2CBV, 2CES, 2CET, 2J75, 2J77, 2J78, 2J79, 2J7B, 2J7C, 2J7D, 2J7E, 2J7F, 2J7G, 2J7H, 2JAL, 2VRJ, 2WBG, 2WC3, 2WC4
6-P-β-glucosidase (BglA;YPO1254), EC 3.2.1.86 - Yersinia pestis CO92 Biovar Orientalis; GenBank CAC90089.1; UniProt Q8ZGN2
At3g03640 (β-glucosidase;Gluc;Bglu25), EC 3.2.1.21 - Arabidopsis thaliana; GenBank AAC31962.1; UniProt O82772
myrosinase 2 (TGG2;Bglu37;At5g25980) (leaf), EC 3.2.1.147 - Arabidopsis thaliana; GenBank AAD40134.1; UniProt Q42595, Q8H7E3, Q9ASV0, Q9C5C2
myrosinase (TGG4;Bglu34;At1g47600), EC 3.2.1.147 - Arabidopsis thaliana; GenBank AAD46026.1; UniProt Q8GRX1, Q9SX92
ER β-glucosidase (Pyk10;Bglu23;Psr3.1;At3g09260), EC 3.2.1.21 - Arabidopsis thaliana; GenBank AAB38783.1; UniProt O24433, Q9SR37
β-glucosidase (Sfr2;At3g06510), EC 3.2.1.21 - Arabidopsis thaliana; GenBank AAF23823.1; UniProt Q8LAN2, Q8LGU5, Q8W578, Q93Y07, Q9C8Z2, Q9SDL5
β-mannosidase/β-glucosidase (Bglu44;At3g18080), EC 3.2.1.21, 3.2.1.25 - Arabidopsis thaliana; GenBank AAK25950.1; UniProt Q9LV33
ER β-glucosidase (Bglu22;At1g66280), EC 3.2.1.21 - Arabidopsis thaliana; GenBank AAG12895.1; UniProt Q9C8Y9
myrosinase (TGG5;Bglu35;At1g51470), EC 3.2.1.147 - Arabidopsis thaliana; GenBank AAG12767.1; UniProt Q3ECS3, Q9C8J9
β-glucosidase (Bgl1), EC 3.2.1.21 - Aspergillus niger AMS11; GenBank AAF74209.2; UniProt Q9P456
myrosinase (Myr1), EC 3.2.1.147 - Brassica juncea; GenBank CAA11412.1; UniProt Q9ZP01
myrosinase, EC 3.2.1.147 - Brassica juncea; GenBank AAG54074.1; UniProt Q9AWB5
zeatin β-glucosidase (Bgl), EC 3.2.1.21 - Brassica napus; GenBank ACH11657.1; UniProt Q42618
myrosinase, EC 3.2.1.147 - Brassica napus; GenBank AAQ79764.1; UniProt Q00326, Q39343
myrosinase 1, EC 3.2.1.147 - Brassica napus; GenBank CAA79989.2; UniProt Q9STD7
myrosinase 2, EC 3.2.1.147 - Brassica napus; GenBank CAA79990.1; UniProt Q42629
β-primeverosidase (Bgl;PD), EC 3.2.1.149 - Camellia sinensis; GenBank AAR76593.1; UniProt Q7X9A9
non-cyanogenic β-glucosidase (Bglc-2), EC 3.2.1.21 - Cicer arietinum; GenBank CAG14979.1; UniProt Q700B1
β-glucosidase (fragment), EC 3.2.1.21 - Cicer arietinum; GenBank CAC08209.2; UniProt Q9FSY8
β-glucosidase (CjCel1A) (Cel1A), EC 3.2.1.21 - Corbicula japonica; GenBank BAG71912.1; UniProt B5U9B3
β-glucosidase (peptide fragment), EC 3.2.1.21 - Daldinia eschscholzii
hydroxyisourate hydrolase (HIUHase), EC 3.5.2.17 - Glycine max; GenBank AAL92115.1; UniProt Q8S3J3
lactase-phlorizin hydrolase (Lct), EC 3.2.1.108 - Homo sapiens; GenBank AAA59504.1
neutral β-glycosylceramidase / β-glucosidase (Gba3;CbgCBgl1;GluC;KLrP) (cytosolic), EC 3.2.1.21, 3.2.1.62 - Homo sapiens; GenBank AAG39217.1; UniProt A8K9N1, Q9H227; PDB 2E9L, 2E9M, 2JFE, 2ZOX
β-glucosidase, EC 3.2.1.21 - Lasiodiplodia theobromae CBS 247.96; GenBank CAJ81226.1
β-glucosidase A, EC 3.2.1.21 - Manihot esculenta; GenBank CAA64442.1; UniProt Q40283
klotho (β-glucuronidase and sialidase activity) (KL), EC 3.2.1.18, 3.2.1.31 - Mus musculus; GenBank AAI38260.1; UniProt O35082
β-glucosidase (Bgl595;NfBGL595;NFIA_060550), EC 3.2.1.21 - Neosartorya fischeri NRRL 181
aryl β-glucosidase (Bgl1;NfBGL1;BGL;NFIA_064710), EC 3.2.1.21 - Neosartorya fischeri NRRL 181
lactase-phlorizin hydrolase, EC 3.2.1.108, 3.2.1.62 - Oryctolagus cuniculus; GenBank CAA81690.1; UniProt Q29518
β-glucosidase isozyme 2 (Os09g0491100;Os9bglu30), EC 3.2.1.21, 3.2.1.38 - Oryza sativa Japonica Group; GenBank AAL14713.1; UniProt Q0J0N4
tuberonic acid glucoside-hydrolyzing β-glucosidase (OsTAGG1;Os4bglu13;Os04g0474900), EC 3.2.1.21 - Oryza sativa Japonica Group; GenBank BAF14985.1; UniProt A3AZS2, Q7XKV2
β-glucosidase (Os04g0474800;Os4bglu12) (β-1,3-1,4-oligosaccharide and tuberonic acid glucoside-hydrolyzing), EC 3.2.1.21 - Oryza sativa Japonica Group; GenBank BAF14984.1; UniProt Q7XKV4; PDB 3PTK, 3PTM, 3PTQ
β-glucosidase (Os3bglu8;Os03g0703100), EC 3.2.1.21, 3.2.1.74 - Oryza sativa Japonica Group; GenBank AAS07251.1; UniProt Q53RI4
β-glucosidase (Bglu1;Os03g0703000;Os3bglu7), EC 3.2.1.21 - Oryza sativa Japonica Group; GenBank AAA84906.2; UniProt Q42975, Q75I93; PDB 2RGL, 2RGM, 3AHT, 3AHV, 3F4V, 3F5I, 3F5J, 3F5K, 3F5L
prunasin hydrolase isoform PH C (PH-L4), EC 3.2.1.118 - Prunus serotina; GenBank AAL07434.1; UniProt Q8W594, Q945I4, Q9M5X4
prunasin hydrolase isoform PH A (PH-L2) (fragment), EC 3.2.1.118 - Prunus serotina; GenBank AAL07435.1; UniProt Q945I3
β-glucosidase G2 (peptide fragments), EC 3.2.1.21 - Pythium irregulare
β-glucosidase G3 (peptide fragments), EC 3.2.1.21 - Pythium irregulare
myrosinase, EC 3.2.1.147 - Sinapis alba; GenBank AAQ79766.1
myrosinase (fragment), EC 3.2.1.147 - Sinapis alba; GenBank CAA42536.1
myrosinase (fragment), EC 3.2.1.147 - Sinapis alba; GenBank CAA42535.1
myrosinase, EC 3.2.1.147 - Sinapis alba P29736
β-mannosidase (LeMside 2), EC 3.2.1.25 - Solanum lycopersicum; GenBank AAL37714.1; UniProt Q8VWL8
β-glucosidase (peptide fragments), EC 3.2.1.21 - Stereum hirsutum SKU512
β-glucosidase 1 (non-cyanogenic), EC 3.2.1.21 - Trifolium repens; GenBank AAQ79767.1
β-glucosidase (fragment), EC 3.2.1.21 - Vitis vinifera; GenBank AAK72100.1; UniProt Q93X78
6-P-β-galactosidase (LacG;SGO_1512), EC 3.2.1.85 - Streptococcus gordonii str. Challis substr. CH1; GenBank ABV10357.1; UniProt Q9EV38
β-mannosidase (BglB;PF0356), EC 3.2.1.25 - Pyrococcus furiosus DSM 3638; GenBank NP_578085.1; UniProt Q8U3U9